Target: Pop1
Organism: Mus musculus (translated from human by orthology)
Identifier: Q8K205

Regulation collected from pathway and interaction resources:
Atm (Serine-protein kinase ATM) acts on Pop1 [NetworKIN, SPIKE; PMID 17570479, 17525332]
Atr acts on Pop1 [SPIKE; PMID 18077418]
Myc (Myc proto-oncogene protein) induces transcription of Pop1 [ENCODE-proximal, HTRI, HTRIdb, DoRothEA confidence D; PMID 12695333, 18414489]
Ar (Androgen receptor) regulates transcription of Pop1 [HTRIdb; PMID 20610535]
Binding partners, no direction known: Pop4 [HINT, HPRD, IntAct, SPIKE; PMID 15096576, 33961781, 16189514]; Pop5 [HINT, HPRD, SPIKE; PMID 15096576, 30454648, 33961781, 17145710]; Rpp25 [HINT, HPRD, IntAct, SPIKE; PMID 15096576, 30454648, 33961781, 17145710]; Rpp30 [HINT, HPRD; PMID 11455963, 33961781, 35271311]; Rpp38 [HINT, HPRD, SPIKE; PMID 11455963, 15096576, 16189514]; Rpp40 [HPRD, SPIKE; PMID 15096576, 17145710]